Organism: Sphingobium subterraneum. Proteins placed by automatic annotation (unreviewed entries).

Sub-pathway: IMP from 5-formamido-1-(5-phospho-D-ribosyl)imidazole-4-carboxamide
Step 1 of 1: IMP cyclohydrolase (EC 3.5.4.10); phosphoribosylaminoimidazolecarboxamide formyltransferase (EC 2.1.2.3). Genes: purH (FHS92_002945, A0A841J9F8)
  IMP + H2O = 5-formamido-1-(5-phospho-D-ribosyl)imidazole-4-carboxamide [RHEA:18445]
  (6R)-10-formyltetrahydrofolate + 5-amino-1-(5-phospho-beta-D-ribosyl)imidazole-4-carboxamide = 5-formamido-1-(5-phospho-D-ribosyl)imidazole-4-carboxamide + (6S)-5,6,7,8-tetrahydrofolate [RHEA:22192]

Sub-pathway: N(1)-(5-phospho-D-ribosyl)glycinamide from 5-phospho-alpha-D-ribose 1-diphosphate
Step 1 of 2: amidophosphoribosyltransferase (EC 2.4.2.14). Genes: purF (FHS92_002074, A0A841J736)
  5-phospho-beta-D-ribosylamine + L-glutamate + diphosphate = 5-phospho-alpha-D-ribose 1-diphosphate + L-glutamine + H2O [RHEA:14905]
Step 2 of 2: phosphoribosylamine--glycine ligase (EC 6.3.4.13). Genes: purD (FHS92_002251, A0A841J4Q9)
  5-phospho-beta-D-ribosylamine + glycine + ATP = N(1)-(5-phospho-beta-D-ribosyl)glycinamide + ADP + phosphate + H(+) [RHEA:17453]

Sub-pathway: N(2)-formyl-N(1)-(5-phospho-D-ribosyl)glycinamide from N(1)-(5-phospho-D-ribosyl)glycinamide (10-formyl THF route)
Step 1 of 1: phosphoribosylglycinamide formyltransferase 1 (EC 2.1.2.2). Genes: purN (FHS92_002816, A0A841J1K8)
  N(1)-(5-phospho-beta-D-ribosyl)glycinamide + (6R)-10-formyltetrahydrofolate = N(2)-formyl-N(1)-(5-phospho-beta-D-ribosyl)glycinamide + (6S)-5,6,7,8-tetrahydrofolate + H(+) [RHEA:15053]

Sub-pathway: 5-amino-1-(5-phospho-D-ribosyl)imidazole from N(2)-formyl-N(1)-(5-phospho-D-ribosyl)glycinamide
Step 1 of 2: phosphoribosylformylglycinamidine synthase (EC 6.3.5.3). Genes: purS (FHS92_002870, A0A841J2C8), purL (FHS92_002579, A0A841J5L9)
  N(2)-formyl-N(1)-(5-phospho-beta-D-ribosyl)glycinamide + L-glutamine + ATP + H2O = 2-formamido-N(1)-(5-O-phospho-beta-D-ribosyl)acetamidine + L-glutamate + ADP + phosphate + H(+) [RHEA:17129]
Step 1 of 2: phosphoribosylformylglycinamidine synthase (EC 6.3.5.3); glutaminase (EC 3.5.1.2). Genes: purQ (FHS92_002871, A0A841J2Y7)
  N(2)-formyl-N(1)-(5-phospho-beta-D-ribosyl)glycinamide + L-glutamine + ATP + H2O = 2-formamido-N(1)-(5-O-phospho-beta-D-ribosyl)acetamidine + L-glutamate + ADP + phosphate + H(+) [RHEA:17129]
  L-glutamine + H2O = L-glutamate + NH4(+) [RHEA:15889]
Step 2 of 2: phosphoribosylformylglycinamidine cyclo-ligase (EC 6.3.3.1). Genes: purM (FHS92_002817, A0A841J302)
  2-formamido-N(1)-(5-O-phospho-beta-D-ribosyl)acetamidine + ATP = 5-amino-1-(5-phospho-beta-D-ribosyl)imidazole + ADP + phosphate + H(+) [RHEA:23032]

Sub-pathway: 5-amino-1-(5-phospho-D-ribosyl)imidazole-4-carboxylate from 5-amino-1-(5-phospho-D-ribosyl)imidazole (N5-CAIR route)
Step 1 of 2: 5-(carboxyamino)imidazole ribonucleotide synthase (EC 6.3.4.18). Genes: purK (FHS92_001905, A0A841J3T4)
  5-amino-1-(5-phospho-beta-D-ribosyl)imidazole + hydrogencarbonate + ATP = 5-carboxyamino-1-(5-phospho-D-ribosyl)imidazole + ADP + phosphate + 2 H(+) [RHEA:19317]
Step 2 of 2: 5-(carboxyamino)imidazole ribonucleotide mutase (EC 5.4.99.18). Genes: purE (FHS92_001904, A0A841J6L8)
  5-carboxyamino-1-(5-phospho-D-ribosyl)imidazole + H(+) = 5-amino-1-(5-phospho-D-ribosyl)imidazole-4-carboxylate [RHEA:13193]

Sub-pathway: 5-amino-1-(5-phospho-D-ribosyl)imidazole-4-carboxamide from 5-amino-1-(5-phospho-D-ribosyl)imidazole-4-carboxylate
Step 1 of 2: phosphoribosylaminoimidazolesuccinocarboxamide synthase (EC 6.3.2.6). Genes: purC (FHS92_002868, A0A841JAE4)
  5-amino-1-(5-phospho-D-ribosyl)imidazole-4-carboxylate + L-aspartate + ATP = (2S)-2-[5-amino-1-(5-phospho-beta-D-ribosyl)imidazole-4-carboxamido]succinate + ADP + phosphate + 2 H(+) [RHEA:22628]
Step 2 of 2: adenylosuccinate lyase (EC 4.3.2.2). Genes: FHS92_001696 (A0A841IZG0)
  (2S)-2-[5-amino-1-(5-phospho-beta-D-ribosyl)imidazole-4-carboxamido]succinate = 5-amino-1-(5-phospho-beta-D-ribosyl)imidazole-4-carboxamide + fumarate [RHEA:23920]
  N(6)-(1,2-dicarboxyethyl)-AMP = fumarate + AMP [RHEA:16853]

Sub-pathway: formate from 10-formyl-5,6,7,8-tetrahydrofolate
Step 1 of 1: formyltetrahydrofolate deformylase (EC 3.5.1.10). Genes: purU (FHS92_001190, A0A841IXU2)
  (6R)-10-formyltetrahydrofolate + H2O = (6S)-5,6,7,8-tetrahydrofolate + formate + H(+) [RHEA:19833]

Pathway: IMP biosynthesis via de novo pathway (purine metabolism) in Sphingobium subterraneum.
